DTDP-L-rhamnose biosynthesis in Olivibacter domesticus

Class: Carbohydrate biosynthesis. Proteins placed by automatic annotation (unreviewed entries).

Member: dTDP-4-dehydrorhamnose 3,5-epimerase (EC 5.1.3.13). Genes: SAMN05661044_04250 (A0A1H7VN13)
  dTDP-4-dehydro-6-deoxy-alpha-D-glucose = dTDP-4-dehydro-beta-L-rhamnose [RHEA:16969]
Member: dTDP-4-dehydrorhamnose reductase (EC 1.1.1.133). Genes: SAMN05661044_03699 (A0A1H7U1C1), SAMN05661044_05316 (A0A1H7YV41)
  dTDP-beta-L-rhamnose + NADP(+) = dTDP-4-dehydro-beta-L-rhamnose + NADPH + H(+) [RHEA:21796]
